N-acetylneuraminate degradation in Cerasibacillus quisquiliarum

Class: Amino-sugar metabolism. Proteins placed by automatic annotation (unreviewed entries).

Sub-pathway: D-fructose 6-phosphate from N-acetylneuraminate
Step 5 of 5: glucosamine-6-phosphate deaminase (EC 3.5.99.6). Genes: nagB (CQU01_01630, A0A511UTK4)
  alpha-D-glucosamine 6-phosphate + H2O = beta-D-fructose 6-phosphate + NH4(+) [RHEA:12172]
